# Sulfur metabolism - Prescottella defluvii
KEGG pathway pdef00920
Organism: Prescottella defluvii (Prokaryotes > Bacteria > Actinomycetota > Prescottella)
Derived from the reference map by orthology, which does not show that the pathway is active here.
Only part of this genome's gene assignments is listed here.
Class: Metabolism > Energy metabolism

Sulfur is an essential element for life and the metabolism of organic sulfur compounds plays an important role in the global sulfur cycle. Sulfur occurs in various oxidation states ranging from +6 in sulfate to -2 in sulfide (H2S). Sulfate reduction can occur in both an energy consuming assimilatory pathway and an energy producing dissimilatory pathway. The assimilatory pathway, which is found in a wide range of organisms, produces reduced sulfur compounds for the biosynthesis of S-containing amino acids and does not lead to direct excretion of sulfide. In the dissimilatory pathway, which is restricted to obligatory anaerobic bacterial and archaeal lineages, sulfate (or sulfur) is the terminal electron acceptor of the respiratory chain producing large quantities of inorganic sulfide. Both pathways start from the activation of sulfate by reaction with ATP to form adenylyl sulfate (APS). In the assimilatory pathway APS is converted to 3'-phosphoadenylyl sulfate (PAPS) and then reduced to sulfite, and sulfite is further reduced to sulfide by the assimilatory sulfite reductase. In the dissimilatory pathway APS is directly reduced to sulfite, and sulfite is further reduced to sulfide by the dissimilatory sulfite reductase. The capacity for oxidation of sulfur is quite widespread among bacteria and archaea, comprising phototrophs and chemolithoautotrophs. The SOX (sulfur-oxidation) system is a well-known sulfur oxidation pathway and is found in both photosynthetic and non-photosynthetic sulfur-oxidizing bacteria. Green sulfur bacteria and purple sulfur bacteria carry out anoxygenic photosynthesis with reduced sulfur compounds such as sulfide and elemental sulfur, as well as thiosulfate (in some species with the SOX system), as the electron donor for photoautotrophic growth. In some chemolithoautotrophic sulfur oxidizers (such as Thiobacillus denitrificans), it has been suggested that dissimilatory sulfur reduction enzymes operate in the reverse direction, forming a sulfur oxidation pathway from sulfite to APS and then to sulfate.

Cysteine biosynthesis, serine => cysteine (module M00021, complete in this genome):
Step 1: L-Serine => O-Acetyl-L-serine. L-Serine + Acetyl-CoA <=> O-Acetyl-L-serine + CoA (R00586, EC 2.3.1.30). Catalysed by serine O-acetyltransferase: cysE (P9209_07405).
Step 2: O-Acetyl-L-serine + Hydrogen sulfide => L-Cysteine. O-Acetyl-L-serine + Hydrogen sulfide <=> L-Cysteine + Acetate (R00897, EC 2.5.1.47). Catalysed by cysteine synthase: cysK (P9209_07400).

Further reactions:
- Sulfate <=> Adenylyl sulfate. ATP + Sulfate <=> Diphosphate + Adenylyl sulfate (R00529, EC 2.7.7.4). Catalysed by bifunctional enzyme CysN/CysC: cysC (P9209_23005); sulfate adenylyltransferase subunit 2: cysD (P9209_02075), cysD (P9209_23010).
- Adenylyl sulfate => 3'-Phosphoadenylyl sulfate. ATP + Adenylyl sulfate <=> ADP + 3'-Phosphoadenylyl sulfate (R00509, EC 2.7.1.25). Catalysed by bifunctional enzyme CysN/CysC: cysC.
- 3'-Phosphoadenylyl sulfate => Adenylyl sulfate. 3'-Phosphoadenylyl sulfate + H2O <=> Adenylyl sulfate + Orthophosphate (R00508, EC 3.1.3.7). Catalysed by 3'(2'), 5'-bisphosphate nucleotidase: P9209_02080, P9209_23000; bifunctional oligoribonuclease and PAP phosphatase NrnA: P9209_21775.
- Thiosulfate => Sulfite. Thiosulfate + Cyanide ion <=> Sulfite + Thiocyanate (R01931, EC 2.8.1.1). Catalysed by thiosulfate/3-mercaptopyruvate sulfurtransferase: P9209_14960, P9209_28075.
- Alkanesulfonate => Sulfite. Alkanesulfonate + Reduced FMN + Oxygen <=> Aldehyde + FMN + Sulfite + H2O (R07210, EC 1.14.14.5). Catalysed by FMN reductase: P9209_00925, P9209_25725; alkanesulfonate monooxygenase: P9209_23840, P9209_25395.
- Methanesulfonic acid => Sulfite. Methanesulfonic acid + Reduced FMN + Oxygen <=> FMN + Sulfite + H2O + Formaldehyde (R10206, EC 1.14.14.34, 1.14.14.5). Catalysed by FMN reductase: P9209_00925, P9209_25725; alkanesulfonate monooxygenase: P9209_23840, P9209_25395.

Other genes on the map:
- P9209_14385: sulfate ABC transporter ATP-binding protein [K02045; EC 7.3.2.3]
- cysT (P9209_14375): sulfate/thiosulfate transport system permease protein [K02046]
- P9209_23200: ABC transporter ATP-binding protein [K15555; EC 7.6.2.14]
- P9209_25400: ABC transporter ATP-binding protein [K15555; EC 7.6.2.14]
- P9209_14365: sulfate ABC transporter substrate-binding protein [K23163]

Modules complete in this genome:
- Cysteine biosynthesis, serine => cysteine (M00021)
